One subsystem of EMBL GEMs Mycoplasma agassizii ATCC 700616, a genome-scale metabolic model of Mycoplasma agassizii ATCC 700616: 7 reactions and 6 genes.
The model file names no subsystems; reactions are grouped by the subsystem or pathway that their identifiers have in BiGG, VMH, KEGG or MetaCyc, so a group may be only a fragment of its pathway.

reaction | equation | compartment | EC | gene rule | PMID
Glucose 6 phosphate isomerase | D-Glucose 6-phosphate ⇌ Beta D glucose 6 phosphate | cytosol | 5.3.1.9 | WP_084231942.1 | -
Ribose-5-phosphate isomerase | Alpha-D-Ribose 5-phosphate ⇌ D-Ribulose 5-phosphate | cytosol | 5.3.1.6 | WP_084232427.1 | -
Ribulose 5-phosphate 3-epimerase | D-Ribulose 5-phosphate ⇌ D-Xylulose 5-phosphate | cytosol | 5.1.3.1 | WP_084232442.1 | -
Transketolase | Alpha-D-Ribose 5-phosphate + D-Xylulose 5-phosphate ⇌ Glyceraldehyde 3-phosphate + Sedoheptulose 7-phosphate | cytosol | 2.2.1.1 | WP_084231896.1 | -
Transketolase | D-Erythrose 4-phosphate + D-Xylulose 5-phosphate ⇌ D-Fructose 6-phosphate + Glyceraldehyde 3-phosphate | cytosol | 2.2.1.1 | WP_084231896.1 | -
Phosphofructokinase (s7p) | ATP + Sedoheptulose 7-phosphate → ADP + H+ + Sedoheptulose 1,7-bisphosphate | cytosol | 2.7.1.11 | WP_084232217.1 | -
Sedoheptulose 1,7-bisphosphate D-glyceraldehyde-3-phosphate-lyase | Sedoheptulose 1,7-bisphosphate ⇌ Dihydroxyacetone phosphate + D-Erythrose 4-phosphate | cytosol | 4.1.2.13 | WP_084232182.1 | -

Genes: WP_084232182.1, WP_084231942.1, WP_084232217.1, WP_084232442.1, WP_084232427.1, WP_084231896.1

Subsystem: Pentose phosphate pathway